Thiamine metabolism in Gardnerella greenwoodii 00703Dmash
Subsystem of 698960.3 (emmamglass/Gardnerella_Pangenome), a genome-scale metabolic model of Gardnerella greenwoodii 00703Dmash. It holds 8 reactions and 6 genes.
The model file names no subsystems; reactions are grouped by the subsystem or pathway that their identifiers have in BiGG, VMH, KEGG or MetaCyc, so a group may be only a fragment of its pathway.
Identifiers like gva:HMPREF0424_0892 are KEGG genes, often of other species, which seem to stand in for this genome's matching genes.

1. rxn02485
   Toxopyrimidine -> AIR  (cytosol)
   Genes: gva:HMPREF0424_0892

2. Hydroxyethylthiazole Kinase, EC 2.7.1.50
   4-Methyl-5--2-hydroxyethyl-thiazole + ATP <-> 4-Methyl-5--2-phosphoethyl-thiazole + ADP + H+  (cytosol)
   Genes: gva:HMPREF0424_1158

3. Hydroxymethylpyrimidine Kinase (Phosphorylating), EC 2.7.1.49
   ATP + Toxopyrimidine <-> ADP + H+ + 4-Amino-5-phosphomethyl-2-methylpyrimidine  (cytosol)
   Genes: gva:HMPREF0424_1159

4. Hydroxymethylpyrimidine Phosphokinase, EC 2.7.4.7
   4-Amino-5-phosphomethyl-2-methylpyrimidine + ATP <-> 4-Amino-2-methyl-5-diphosphomethylpyrimidine + ADP  (cytosol)
   Genes: gva:HMPREF0424_1159

5. glycine oxidase, EC 1.4.3.19
   Glycine -> Iminoglycine + 2 H+  (cytosol)
   Genes: gva:HMPREF0424_1286

6. Thiamine Pyrophosphokinase, EC 2.7.6.2
   Thiamin + ATP <-> AMP + TPP + H+  (cytosol)
   Genes: gva:HMPREF0424_0473

7. Thiamin Diphosphate Phosphohydrolase, EC 3.6.1.15
   H2O + TPP <-> Phosphate + H+ + Thiamine phosphate  (cytosol)
   Genes: psuu:Psuf_007680

8. Rxnqt-4191.D, EC 3.1.3.-, 3.1.3.100, 3.1.3.2
   Thiamine phosphate + H2O -> Phosphate + H+ + Thiamin  (cytosol)
   Genes: psuu:Psuf_007680